Organism: Homo sapiens

Components:
- UGT3A2 (UDP-glycosyltransferase 3A2, UniProt Q3SY77)
- MPPE1 (Metallophosphoesterase 1, UniProt Q53F39)
- PIGB (GPI alpha-1,2-mannosyltransferase 3, UniProt Q92521)
- EDEM1 (ER degradation-enhancing alpha-mannosidase-like protein 1, UniProt Q92611)

hu.MAP: huMAP3_02619.1
Evidence: machine learning method evidence used in automatic assertion (ECO:0008004)

Complex: Predicted complex EDEM1-MPPE1-PIGB-UGT3A2
Complex Portal accession: CPX-14604